A KEGG organism pathway
Organism: Ferrovibrio terrae (Prokaryotes > Bacteria > Alphaproteobacteria > Ferrovibrio)
The steps and any description are KEGG's general ones. This genome's genes are matched to them by orthology.

Reaction sequence 1 (genes listed for only part of it)
1) Tetrahydrofolate <=> 5,10-Methylenetetrahydrofolate. 5,10-Methylenetetrahydrofolate + Glycine + H2O <=> Tetrahydrofolate + L-Serine (R00945, EC 2.1.2.1). Catalysed by glycine hydroxymethyltransferase: FNB15_16520.
2) 5,10-Methylenetetrahydrofolate <=> 5,10-Methenyltetrahydrofolate. 5,10-Methylenetetrahydrofolate + NADP+ <=> 5,10-Methenyltetrahydrofolate + NADPH (R01220, EC 1.5.1.5). Catalysed by methylenetetrahydrofolate dehydrogenase (NADP+) / methenyltetrahydrofolate cyclohydrolase: folD (FNB15_04745).
3) 5,10-Methenyltetrahydrofolate <=> 10-Formyltetrahydrofolate. 5,10-Methenyltetrahydrofolate + H2O <=> 10-Formyltetrahydrofolate + H+ (R01655, EC 3.5.4.9). Catalysed by methylenetetrahydrofolate dehydrogenase (NADP+) / methenyltetrahydrofolate cyclohydrolase: folD.
4) 10-Formyltetrahydrofolate <=> Tetrahydrofolate. Reaction R00943. No gene is listed for this step.

Further reactions
  Tetrahydrofolate <=> 5,10-Methylenetetrahydrofolate. [Protein]-S8-aminomethyldihydrolipoyllysine + Tetrahydrofolate <=> Dihydrolipoylprotein + 5,10-Methylenetetrahydrofolate + Ammonia (R04125, EC 2.1.2.10). Catalysed by glycine cleavage system T protein (aminomethyltransferase): gcvT (FNB15_00505).
  5,10-Methylenetetrahydrofolate <=> Tetrahydrofolate. 5,10-Methylenetetrahydrofolate + dUMP + NADPH + H+ <=> Tetrahydrofolate + dTMP + NADP+ (R06613, EC 2.1.1.148). Catalysed by thymidylate synthase (FAD): FNB15_10980.
  5,10-Methylenetetrahydrofolate => 5-Methyltetrahydrofolate. 5-Methyltetrahydrofolate + NAD+ <=> 5,10-Methylenetetrahydrofolate + NADH + H+ (R07168, EC 1.5.1.54). Catalysed by methylenetetrahydrofolate reductase (NADH): metF (FNB15_13130).
  5,10-Methenyltetrahydrofolate => Folinic acid. Folinic acid <=> 5,10-Methenyltetrahydrofolate + H2O (R02300, EC 2.1.2.10). Catalysed by glycine cleavage system T protein (aminomethyltransferase): gcvT.
  Folinic acid => 5,10-Methenyltetrahydrofolate. ATP + Folinic acid + H+ <=> ADP + Orthophosphate + 5,10-Methenyltetrahydrofolate (R02301, EC 6.3.3.2). Catalysed by 5-formyltetrahydrofolate cyclo-ligase: FNB15_02030.
  5,10-Methenyltetrahydrofolate => Tetrahydrofolate. 5'-Phosphoribosylglycinamide + 5,10-Methenyltetrahydrofolate + H2O <=> 5'-Phosphoribosyl-N-formylglycinamide + Tetrahydrofolate (R04326, EC 2.1.2.2). Catalysed by phosphoribosylglycinamide formyltransferase 1: FNB15_19260.
  10-Formyltetrahydrofolate => Tetrahydrofolate. 10-Formyltetrahydrofolate + H2O <=> Formate + Tetrahydrofolate (R00944, EC 3.5.1.10). Catalysed by formyltetrahydrofolate deformylase: purU (FNB15_15965).
  10-Formyltetrahydrofolate => Tetrahydrofolate. L-Methionyl-tRNA + 10-Formyltetrahydrofolate <=> Tetrahydrofolate + N-Formylmethionyl-tRNA (R03940, EC 2.1.2.9). Catalysed by methionyl-tRNA formyltransferase: FNB15_08355.
  10-Formyltetrahydrofolate <=> Tetrahydrofolate. 10-Formyltetrahydrofolate + 5'-Phosphoribosylglycinamide <=> Tetrahydrofolate + 5'-Phosphoribosyl-N-formylglycinamide (R04325, EC 2.1.2.2). Catalysed by phosphoribosylglycinamide formyltransferase 1: FNB15_19260.
  10-Formyltetrahydrofolate <=> Tetrahydrofolate. 10-Formyltetrahydrofolate + 1-(5'-Phosphoribosyl)-5-amino-4-imidazolecarboxamide <=> Tetrahydrofolate + 1-(5'-Phosphoribosyl)-5-formamido-4-imidazolecarboxamide (R04560, EC 2.1.2.3). Catalysed by phosphoribosylaminoimidazolecarboxamide formyltransferase / IMP cyclohydrolase: purH (FNB15_08285).

Name of this pathway: One carbon pool by folate - Ferrovibrio terrae
KEGG pathway fer00670
Class: Metabolism > Metabolism of cofactors and vitamins

Modules complete in this genome
  Glycine cleavage system (M00621)
